A KEGG organism pathway
Organism: Vreelandella aquamarina Althf1 (Prokaryotes > Bacteria > other Gammaproteobacteria > Vreelandella)
The steps and any description are KEGG's general ones. This genome's genes are matched to them by orthology.

## Reaction sequence 1
(1) Acetyl-CoA + Oxaloacetate <=> Citrate. Citrate + CoA <=> Acetyl-CoA + H2O + Oxaloacetate (R00351, EC 2.3.3.1). Catalysed by citrate synthase: HAALTHF_48060n.
(2) Citrate <=> Isocitrate. Citrate <=> cis-Aconitate + H2O (R01325, EC 4.2.1.3). Catalysed by aconitate hydratase: HAALTHF_17700n, HAALTHF_17710n; aconitate hydratase 2 / 2-methylisocitrate dehydratase: HAALTHF_35330n. Then: Isocitrate <=> cis-Aconitate + H2O (R01900, EC 4.2.1.3). Catalysed by aconitate hydratase: HAALTHF_17700n, HAALTHF_17710n; aconitate hydratase 2 / 2-methylisocitrate dehydratase: HAALTHF_35330n. Alternatively: Citrate <=> Isocitrate (R01324, EC 4.2.1.3). Catalysed by aconitate hydratase: HAALTHF_17700n, HAALTHF_17710n; aconitate hydratase 2 / 2-methylisocitrate dehydratase: HAALTHF_35330n.
(3) Isocitrate => 2-Oxoglutarate. Isocitrate + NADP+ <=> Oxalosuccinate + NADPH + H+ (R01899, EC 1.1.1.42). Catalysed by isocitrate dehydrogenase: icd_2 (HAALTHF_47410n). Then: Oxalosuccinate <=> 2-Oxoglutarate + CO2 (R00268, EC 1.1.1.42). Catalysed by isocitrate dehydrogenase: icd_2. Alternatively: Isocitrate + NADP+ <=> 2-Oxoglutarate + CO2 + NADPH + H+ (R00267, EC 1.1.1.42). Catalysed by isocitrate dehydrogenase: icd_2. Alternatively: Isocitrate + NAD+ <=> 2-Oxoglutarate + CO2 + NADH + H+ (R00709, EC 1.1.1.41). Catalysed by isocitrate dehydrogenase (NAD+): icd_1 (HAALTHF_21970n).
(4) 2-Oxoglutarate + Enzyme N6-(lipoyl)lysine => [Dihydrolipoyllysine-residue succinyltransferase] S-succinyldihydrolipoyllysine. 2-Oxoglutarate + Thiamin diphosphate <=> 3-Carboxy-1-hydroxypropyl-ThPP + CO2 (R00621, EC 1.2.4.2). Catalysed by 2-oxoglutarate dehydrogenase E1 component: sucA (HAALTHF_47980n). Then: 3-Carboxy-1-hydroxypropyl-ThPP + Enzyme N6-(lipoyl)lysine <=> [Dihydrolipoyllysine-residue succinyltransferase] S-succinyldihydrolipoyllysine + Thiamin diphosphate (R03316, EC 1.2.4.2). Catalysed by 2-oxoglutarate dehydrogenase E1 component: sucA. Alternatively: 2-Oxoglutarate + Enzyme N6-(lipoyl)lysine <=> [Dihydrolipoyllysine-residue succinyltransferase] S-succinyldihydrolipoyllysine + CO2 (R01700, EC 1.2.4.2). Catalysed by 2-oxoglutarate dehydrogenase E1 component: sucA.
(5) [Dihydrolipoyllysine-residue succinyltransferase] S-succinyldihydrolipoyllysine <=> Succinyl-CoA + Enzyme N6-(dihydrolipoyl)lysine. Succinyl-CoA + Enzyme N6-(dihydrolipoyl)lysine <=> CoA + [Dihydrolipoyllysine-residue succinyltransferase] S-succinyldihydrolipoyllysine (R02570, EC 2.3.1.61). Catalysed by 2-oxoglutarate dehydrogenase E2 component (dihydrolipoamide succinyltransferase): sucB (HAALTHF_47970n).
(6) Enzyme N6-(dihydrolipoyl)lysine <=> Enzyme N6-(lipoyl)lysine. Enzyme N6-(dihydrolipoyl)lysine + NAD+ <=> Enzyme N6-(lipoyl)lysine + NADH + H+ (R07618, EC 1.8.1.4). Catalysed by dihydrolipoyl dehydrogenase: lpdG (HAALTHF_47960n).
(7) Succinyl-CoA <=> Succinate. ATP + Succinate + CoA <=> ADP + Orthophosphate + Succinyl-CoA (R00405, EC 6.2.1.5). Catalysed by succinyl-CoA synthetase alpha subunit: sucD (HAALTHF_47930n); succinyl-CoA synthetase beta subunit: HAALTHF_47940n.
(8) Succinate <=> Fumarate. Quinone + Succinate <=> Hydroquinone + Fumarate (R02164, EC 1.3.5.1). Catalysed by succinate dehydrogenase flavoprotein subunit: HAALTHF_48000n, HAALTHF_48010n; succinate dehydrogenase iron-sulfur subunit: sdhB (HAALTHF_47990n); succinate dehydrogenase cytochrome b subunit: HAALTHF_48040n; succinate dehydrogenase membrane anchor subunit: sdhD (HAALTHF_48030n); succinate dehydrogenase flavoprotein subunit: HAALTHF_15450n; succinate dehydrogenase iron-sulfur subunit: frdB (HAALTHF_15470n); succinate dehydrogenase subunit C: HAALTHF_15480n; succinate dehydrogenase subunit D: HAALTHF_15490n.
(9) Fumarate <=> (S)-Malate. (S)-Malate <=> Fumarate + H2O (R01082, EC 4.2.1.2). Catalysed by fumarate hydratase, class I: HAALTHF_38340n; fumarate hydratase, class II: HAALTHF_24550n, fumC (HAALTHF_34870n).
(10) (S)-Malate => Oxaloacetate. (S)-Malate + NAD+ <=> Oxaloacetate + NADH + H+ (R00342, EC 1.1.1.37). Catalysed by malate dehydrogenase: mdh (HAALTHF_28950n). Alternatively: (S)-Malate + Quinone <=> Oxaloacetate + Hydroquinone (R00361, EC 1.1.5.4). Catalysed by malate dehydrogenase (quinone): mqo (HAALTHF_25680n).

## Reaction sequence 2
(1) Pyruvate + Thiamin diphosphate => 2-(alpha-Hydroxyethyl)thiamine diphosphate. Pyruvate + Thiamin diphosphate <=> 2-(alpha-Hydroxyethyl)thiamine diphosphate + CO2 (R00014, EC 1.2.4.1). Catalysed by pyruvate dehydrogenase E1 component: HAALTHF_19860n.
(2) 2-(alpha-Hydroxyethyl)thiamine diphosphate + Enzyme N6-(lipoyl)lysine <=> [Dihydrolipoyllysine-residue acetyltransferase] S-acetyldihydrolipoyllysine + Thiamin diphosphate (R03270, EC 1.2.4.1). Catalysed by pyruvate dehydrogenase E1 component: HAALTHF_19860n.
(3) [Dihydrolipoyllysine-residue acetyltransferase] S-acetyldihydrolipoyllysine <=> Acetyl-CoA + Enzyme N6-(dihydrolipoyl)lysine. Acetyl-CoA + Enzyme N6-(dihydrolipoyl)lysine <=> CoA + [Dihydrolipoyllysine-residue acetyltransferase] S-acetyldihydrolipoyllysine (R02569, EC 2.3.1.12). Catalysed by pyruvate dehydrogenase E2 component (dihydrolipoyllysine-residue acetyltransferase): HAALTHF_19870n, HAALTHF_19880n.
- Alternative to steps 1-3: Pyruvate => Acetyl-CoA. Pyruvate + CoA + NAD+ <=> Acetyl-CoA + CO2 + NADH + H+ (R00209, EC 1.2.1.104). Catalysed by pyruvate dehydrogenase E1 component: HAALTHF_19860n; dihydrolipoyl dehydrogenase: lpdG; pyruvate dehydrogenase E2 component (dihydrolipoyllysine-residue acetyltransferase): HAALTHF_19870n, HAALTHF_19880n.
(4) Enzyme N6-(dihydrolipoyl)lysine <=> Enzyme N6-(lipoyl)lysine. Reaction R07618 (lpdG), as in step 6 of reaction sequence 1.

## Further reactions
- Oxaloacetate => Phosphoenolpyruvate. ATP + Oxaloacetate <=> ADP + Phosphoenolpyruvate + CO2 (R00341, EC 4.1.1.49). Catalysed by phosphoenolpyruvate carboxykinase (ATP): pckA (HAALTHF_28800n).

The pathway described above: Citrate cycle (TCA cycle) - Vreelandella aquamarina Althf1
KEGG pathway haxi00020
Class: Metabolism > Carbohydrate metabolism

The citrate cycle (TCA cycle, Krebs cycle) is an important aerobic pathway for the final steps of the oxidation of carbohydrates and fatty acids. The cycle starts with acetyl-CoA, the activated form of acetate, derived from glycolysis and pyruvate oxidation for carbohydrates and from beta oxidation of fatty acids. The two-carbon acetyl group in acetyl-CoA is transferred to the four-carbon compound of oxaloacetate to form the six-carbon compound of citrate. In a series of reactions two carbons in citrate are oxidized to CO2 and the reaction pathway supplies NADH for use in the oxidative phosphorylation and other metabolic processes. The pathway also supplies important precursor metabolites including 2-oxoglutarate. At the end of the cycle the remaining four-carbon part is transformed back to oxaloacetate. According to the genome sequence data, many organisms seem to lack genes for the full cycle, but contain genes for specific segments.

## Modules complete in this genome
- Citrate cycle, first carbon oxidation, oxaloacetate => 2-oxoglutarate (M00010)
- Citrate cycle, second carbon oxidation, 2-oxoglutarate => oxaloacetate (M00011)
- Citrate cycle (TCA cycle, Krebs cycle) (M00009)
- Pyruvate oxidation, pyruvate => acetyl-CoA (M00307)
- Methylcitrate cycle (M00982)
